Pathway: Citrate cycle (TCA cycle) - Olsenella sp. oral taxon 807
KEGG pathway olo00020
Organism: Olsenella sp. oral taxon 807 (Prokaryotes > Bacteria > Actinomycetota > Olsenella)
Genes are placed on KEGG's reference pathway by orthology. The organism may not use every step.
Class: Metabolism > Carbohydrate metabolism

The citrate cycle (TCA cycle, Krebs cycle) is an important aerobic pathway for the final steps of the oxidation of carbohydrates and fatty acids. The cycle starts with acetyl-CoA, the activated form of acetate, derived from glycolysis and pyruvate oxidation for carbohydrates and from beta oxidation of fatty acids. The two-carbon acetyl group in acetyl-CoA is transferred to the four-carbon compound of oxaloacetate to form the six-carbon compound of citrate. In a series of reactions two carbons in citrate are oxidized to CO2 and the reaction pathway supplies NADH for use in the oxidative phosphorylation and other metabolic processes. The pathway also supplies important precursor metabolites including 2-oxoglutarate. At the end of the cycle the remaining four-carbon part is transformed back to oxaloacetate. According to the genome sequence data, many organisms seem to lack genes for the full cycle, but contain genes for specific segments.

Citrate cycle, first carbon oxidation, oxaloacetate => 2-oxoglutarate (module M00010, complete in this genome)
1. Oxaloacetate + Acetyl-CoA <=> Citrate. Citrate + CoA <=> Acetyl-CoA + H2O + Oxaloacetate (R00351, EC 2.3.3.1). Catalysed by citrate synthase: ADJ70_12050.
2. Citrate <=> Isocitrate. Citrate <=> cis-Aconitate + H2O (R01325, EC 4.2.1.3). Catalysed by aconitate hydratase: acnA (ADJ70_12695). Then: Isocitrate <=> cis-Aconitate + H2O (R01900, EC 4.2.1.3). Catalysed by aconitate hydratase: acnA. Alternatively: Citrate <=> Isocitrate (R01324, EC 4.2.1.3). Catalysed by aconitate hydratase: acnA.
3. Isocitrate => 2-Oxoglutarate. Isocitrate + NADP+ <=> Oxalosuccinate + NADPH + H+ (R01899, EC 1.1.1.42). Catalysed by isocitrate dehydrogenase: ADJ70_11485. Then: Oxalosuccinate <=> 2-Oxoglutarate + CO2 (R00268, EC 1.1.1.42). Catalysed by isocitrate dehydrogenase: ADJ70_11485. Alternatively: Isocitrate + NADP+ <=> 2-Oxoglutarate + CO2 + NADPH + H+ (R00267, EC 1.1.1.42). Catalysed by isocitrate dehydrogenase: ADJ70_11485.

Further reactions
  Fumarate <=> (S)-Malate. (S)-Malate <=> Fumarate + H2O (R01082, EC 4.2.1.2). Catalysed by fumarate hydratase, class II: ADJ70_02025.
  Pyruvate <=> Acetyl-CoA. 2 Reduced ferredoxin + Acetyl-CoA + CO2 + 2 H+ <=> 2 Oxidized ferredoxin + Pyruvate + CoA (R01196, EC 1.2.7.1). Catalysed by pyruvate-ferredoxin/flavodoxin oxidoreductase: ADJ70_08130.
  Oxaloacetate => Phosphoenolpyruvate. ATP + Oxaloacetate <=> ADP + Phosphoenolpyruvate + CO2 (R00341, EC 4.1.1.49). Catalysed by phosphoenolpyruvate carboxykinase (ATP): ADJ70_12545.

Modules complete in this genome
  Citrate cycle, first carbon oxidation, oxaloacetate => 2-oxoglutarate (M00010)
  Gluconeogenesis, oxaloacetate => fructose-6P (M00003)
  Pyruvate oxidation, pyruvate => acetyl-CoA (M00307)
